Isoleucine, leucine, valine biosynthesis in Pyrococcus abyssi GE5 Orsay

Genome GCF_000195935.2 (Euryarchaeota); 8 of 11 orthologous groups present.

- IlvB, Acetolactate synthase large subunit (COG0028; EC 2.2.1.6): PAB_RS07230 (WP_048146975.1, 567 aa)
  2 pyruvate + H(+) = (2S)-2-acetolactate + CO2
- IlvH, Acetolactate synthase small subunit (COG0440; EC 2.2.1.6): PAB_RS05505 (WP_010868151.1, 135 aa)
  2 pyruvate + H(+) = (2S)-2-acetolactate + CO2
- IlvC, Ketol-acid reductoisomerase (COG0059; EC 1.1.1.86): PAB_RS07235 (WP_048146977.1, 329 aa)
  (1) (2R)-2,3-dihydroxy-3-methylbutanoate + NADP(+) = (2S)-2-acetolactate + NADPH + H(+). (2) (2R,3R)-2,3-dihydroxy-3-methylpentanoate + NADP(+) = (S)-2-ethyl-2-hydroxy-3-oxobutanoate + NADPH + H(+)
- IlvD, Dihydroxyacid dehydratase (COG0129; EC 4.2.1.9): PAB_RS07265 (WP_010868469.1, 551 aa)
  (2R)-2,3-dihydroxy-3-methylbutanoate = 3-methyl-2-oxobutanoate + H2O
- LeuA, Isopropylmalate synthase (COG0119; EC 2.3.3.13): PAB_RS02315 (WP_010867559.1, 361 aa), PAB_RS07240 (WP_010868464.1, 486 aa), PAB_RS07260 (WP_048146979.1, 524 aa)
  3-methyl-2-oxobutanoate + acetyl-CoA + H2O = (2S)-2-isopropylmalate + CoA + H(+)
- LeuC, 3-isopropylmalate dehydratase large subunit (COG0065; EC 4.2.1.33): PAB_RS02320 (WP_010867560.1, 380 aa), PAB_RS07245 (WP_010868465.1, 423 aa)
  (2R,3S)-3-isopropylmalate = (2S)-2-isopropylmalate
- LeuD, 3-isopropylmalate dehydratase small subunit (COG0066; EC 4.2.1.33): PAB_RS02325 (WP_010867561.1, 163 aa), PAB_RS07250 (WP_010868466.1, 164 aa)
  (2R,3S)-3-isopropylmalate = (2S)-2-isopropylmalate
- AspB, Alanine aminotransferase (COG0436; EC 2.6.1.2): PAB_RS04130 (WP_010867899.1, 389 aa), PAB_RS04385 (WP_010867946.1, 398 aa), PAB_RS06925 (WP_010868404.1, 390 aa)
  L-alanine + 2-oxoglutarate = pyruvate + L-glutamate
Not found in this genome: IlvA (COG1171), IlvE (COG0115), TyrB (COG1448)
